A KEGG organism pathway
Organism: Moritella viscosa (Prokaryotes > Bacteria > other Gammaproteobacteria > Moritella)
Genes are placed on KEGG's reference pathway by orthology. The organism may not use every step.

Reactions:
  L-Glutamate <=> Ammonia + 2-Oxoglutarate. L-Glutamate + NAD+ + H2O <=> 2-Oxoglutarate + Ammonia + NADH + H+ (R00243, EC 1.4.1.2). Catalysed by glutamate dehydrogenase: MVIS_2145.
  L-Glutamate <=> Ammonia + 2-Oxoglutarate. L-Glutamate + NADP+ + H2O <=> 2-Oxoglutarate + Ammonia + NADPH + H+ (R00248, EC 1.4.1.13). Catalysed by glutamate synthase (NADPH) large chain: gltB (MVIS_3507); glutamate synthase (NADPH) small chain: gltD (MVIS_3508).
  L-Glutamine + 2-Oxoglutarate => L-Glutamate. 2 L-Glutamate + NADP+ <=> L-Glutamine + 2-Oxoglutarate + NADPH + H+ (R00114, EC 1.4.1.13). Catalysed by glutamate synthase (NADPH) large chain: gltB; glutamate synthase (NADPH) small chain: gltD.
  L-Glutamate => L-Glutamine. ATP + L-Glutamate + Ammonia <=> ADP + Orthophosphate + L-Glutamine (R00253, EC 6.3.1.2). Catalysed by glutamine synthetase: glnA (MVIS_0096), glnA (MVIS_1724).
  L-Glutamine => Ammonia + L-Glutamate. L-Glutamine + H2O <=> L-Glutamate + Ammonia (R00256, EC 3.5.1.2, 6.3.5.5). Catalysed by glutaminase: glsA (MVIS_4103); carbamoyl-phosphate synthase large subunit: carB (MVIS_0808); carbamoyl-phosphate synthase small subunit: carA (MVIS_0807).
  L-Glutamine => Carbamoyl phosphate. 2 ATP + L-Glutamine + HCO3- + H2O <=> 2 ADP + Orthophosphate + L-Glutamate + Carbamoyl phosphate (R00575, EC 6.3.5.5). Catalysed by carbamoyl-phosphate synthase large subunit: carB; carbamoyl-phosphate synthase small subunit: carA.
  L-Glutamine => D-Glucosamine 6-phosphate. L-Glutamine + D-Fructose 6-phosphate <=> L-Glutamate + D-Glucosamine 6-phosphate (R00768, EC 2.6.1.16). Catalysed by glutamine---fructose-6-phosphate transaminase (isomerizing): glmS (MVIS_3171).
  L-Glutamine => 5-Phosphoribosylamine. 5-Phosphoribosylamine + Diphosphate + L-Glutamate <=> L-Glutamine + 5-Phospho-alpha-D-ribose 1-diphosphate + H2O (R01072, EC 2.4.2.14). Catalysed by amidophosphoribosyltransferase: purF (MVIS_3042).
  (S)-1-Pyrroline-5-carboxylate <=> L-Glutamate. (S)-1-Pyrroline-5-carboxylate + NAD+ + 2 H2O <=> L-Glutamate + NADH + H+ (R00707, EC 1.2.1.88). Catalysed by RHH-type transcriptional regulator, proline utilization regulon repressor / proline dehydrogenase / delta 1-pyrroline-5-carboxylate dehydrogenase: MVIS_3950.
  (S)-1-Pyrroline-5-carboxylate <=> L-Glutamate. (S)-1-Pyrroline-5-carboxylate + NADP+ + 2 H2O <=> L-Glutamate + NADPH + H+ (R00708, EC 1.2.1.88). Catalysed by RHH-type transcriptional regulator, proline utilization regulon repressor / proline dehydrogenase / delta 1-pyrroline-5-carboxylate dehydrogenase: MVIS_3950.
  L-Alanine <=> Pyruvate. L-Alanine + 2-Oxoglutarate <=> Pyruvate + L-Glutamate (R00258, EC 2.6.1.2). Catalysed by alanine-synthesizing transaminase: MVIS_3394.
  Pyruvate => L-Alanine. L-Alanine + NAD+ + H2O <=> Pyruvate + Ammonia + NADH + H+ (R00396, EC 1.4.1.1). Catalysed by alanine dehydrogenase: MVIS_2700, ald (MVIS_4370).
  L-Alanine => Pyruvate. L-Alanine + Glyoxylate <=> Pyruvate + Glycine (R00369, EC 2.6.1.44). Catalysed by alanine-glyoxylate transaminase / serine-glyoxylate transaminase / serine-pyruvate transaminase: MVIS_4262.
  L-Aspartate => Oxaloacetate. L-Aspartate + H2O + Oxygen <=> Oxaloacetate + Ammonia + Hydrogen peroxide (R00357, EC 1.4.3.16). Catalysed by L-aspartate oxidase: nadB (MVIS_0419).
  L-Asparagine => L-Aspartate. L-Asparagine + H2O <=> L-Aspartate + Ammonia (R00485, EC 3.5.1.1). Catalysed by L-asparaginase: ansA (MVIS_1914).
  L-Aspartate => Fumarate. L-Aspartate <=> Fumarate + Ammonia (R00490, EC 4.3.1.1). Catalysed by aspartate ammonia-lyase: aspA (MVIS_0370).
  L-Aspartate <=> L-Asparagine. ATP + L-Aspartate + L-Glutamine + H2O <=> AMP + Diphosphate + L-Asparagine + L-Glutamate (R00578, EC 6.3.5.4). Catalysed by asparagine synthase (glutamine-hydrolysing): asnB (MVIS_2076).
  L-Aspartate => N6-(1,2-Dicarboxyethyl)-AMP. GTP + IMP + L-Aspartate <=> GDP + Orthophosphate + N6-(1,2-Dicarboxyethyl)-AMP (R01135, EC 6.3.4.4). Catalysed by adenylosuccinate synthase: purA (MVIS_0507).
  N6-(1,2-Dicarboxyethyl)-AMP => Fumarate. N6-(1,2-Dicarboxyethyl)-AMP <=> Fumarate + AMP (R01083, EC 4.3.2.2). Catalysed by adenylosuccinate lyase: purB (MVIS_3275).
  L-Aspartate => N-Carbamoyl-L-aspartate. Carbamoyl phosphate + L-Aspartate <=> Orthophosphate + N-Carbamoyl-L-aspartate (R01397, EC 2.1.3.2). Catalysed by aspartate carbamoyltransferase catalytic subunit: pyrB (MVIS_0249); aspartate carbamoyltransferase regulatory subunit: pyrI (MVIS_0248).
  L-Aspartate => N-(L-Arginino)succinate. ATP + L-Citrulline + L-Aspartate <=> AMP + Diphosphate + N-(L-Arginino)succinate (R01954, EC 6.3.4.5). Catalysed by argininosuccinate synthase: argG (MVIS_4305).
  N-(L-Arginino)succinate => Fumarate. N-(L-Arginino)succinate <=> Fumarate + L-Arginine (R01086, EC 4.3.2.1). Catalysed by argininosuccinate lyase / amino-acid N-acetyltransferase: argH (MVIS_4304).

This pathway is Alanine, aspartate and glutamate metabolism - Moritella viscosa.
KEGG pathway mvs00250
Class: Metabolism > Amino acid metabolism
